S-adenosyl-L-methionine biosynthesis

Organism: Ostreococcus lucimarinus
Source: OlucimarinusCyc enzyme list, placed on PMN pathways by enzyme name (computationally predicted pathway/genome database)

Reaction steps:
1. ATP + L-methionine + H2O => S-adenosyl-L-methionine + phosphate + diphosphate (EC 2.5.1.6; S-ADENMETSYN-RXN)
   enzyme: methionine adenosyltransferase, encoded by C_CHR_140219, EUGENE.1400010096

Genes (2): C_CHR_140219, EUGENE.1400010096

Identifier: SAM-PWY
Synonyms: S-adenosylmethionine biosynthesis
Pathway class: S-adenosyl-L-methionine Biosynthesis
Part of: L-methionine salvage cycle I (bacteria and plants); L-methionine salvage cycle II (plants)
Linked pathways: L-methionine -> L-methionine biosynthesis I
Evidence in the reference record: experimental

Summary (from the reference record of this pathway):
The biosynthesis of S-adenosylmethionine (SAM), an important methyl donor, is from methionine. The condensation of methionine and ATP results in a positively charged and thus active sulfonium ion in SAM, and consequently the bounded methyl group can be easily transferred to methyl acceptors.
